Acetyl-CoA biosynthesis in Clostridium intestinale URNW

Class: Metabolic intermediate biosynthesis. Proteins placed by automatic annotation (unreviewed entries).

Sub-pathway: acetyl-CoA from acetate
Step 1 of 2: acetate kinase (EC 2.7.2.1). Genes: ackA (CINTURNW_2138, U2Q5M7)
  acetate + ATP = acetyl phosphate + ADP [RHEA:11352]
